Novobiocin biosynthesis in Moniliophthora perniciosa (strain FA553 / isolate CP02)
Subsystem of Path2Models BMID000000141409, a genome-scale metabolic model of Moniliophthora perniciosa (strain FA553 / isolate CP02). It holds 1 reaction and 2 genes.
The model assigns no subsystems; reactions are grouped by the KEGG pathway of their KEGG reaction, so a group may be only a fragment of its pathway. Arrows are two-way because the pipeline did not curate directions.

reaction | equation | compartment | EC | gene rule | PMID
L-tyrosine:2-oxoglutarate aminotransferase | 2-oxoglutarate + L-tyrosine zwitterion <=> 3-(4-hydroxyphenyl)pyruvate + L-glutamate | intracellular | 2.6.1.1, 2.6.1.5, 2.6.1.57, 2.6.1.9 | MPER_08751 or MPER_12613 | -

Genes: MPER_08751, MPER_12613